# RNA processing > pre-mRNA splicing > U2-type-intron-specific major spliceosome > U2 small nuclear ribonucleoprotein particle (snRNP) > pre-mRNA splicing factor (PHF5)

Organism: Calamus simplicifolius
Source: MapMan bin assignment (PLAZA 5.0)

Genes assigned to this bin (19):
CALSI_Maker00024138, CALSI_Maker00045307, CALSI_Maker00020574, CALSI_Maker00042811, CALSI_Maker00042884, CALSI_Maker00016474, CALSI_Maker00010156, CALSI_Maker00019197, CALSI_Maker00043648, CALSI_Maker00046962, CALSI_Maker00017340, CALSI_Maker00038715, CALSI_Maker00010164, CALSI_Maker00043772, CALSI_Maker00041505, CALSI_Maker00047484, CALSI_Maker00038638, CALSI_Maker00036327, CALSI_Maker00039643

Identifier: 16.2.1.2.5
Parent bin: RNA processing > pre-mRNA splicing > U2-type-intron-specific major spliceosome > U2 small nuclear ribonucleoprotein particle (snRNP)
